A KEGG organism pathway
Organism: Oncorhynchus nerka (sockeye salmon) (Eukaryotes > Animals > Fishes > other Teleostei)
Projected from a reference pathway through KEGG orthologs, so not all of it need apply to this organism.

Genes:
* polr1a (115129269): DNA-directed RNA polymerase I subunit RPA1 isoform X1 [K02999; EC 2.7.7.6]
* polr1h (115128743): DNA-directed RNA polymerase I subunit RPA12 [K03000]
* polr1b (115135285): DNA-directed RNA polymerase I subunit RPA2 [K03002; EC 2.7.7.6]
* twistnb (115131261): DNA-directed RNA polymerase I subunit RPA43 [K03004]
* 115133600: LOW QUALITY PROTEIN: DNA-directed RNA polymerase II subunit RPB1-like [K03006; EC 2.7.7.6]
* 115138153: LOW QUALITY PROTEIN: DNA-directed RNA polymerase II subunit RPB1-like [K03006; EC 2.7.7.6]
* 115112431: DNA-directed RNA polymerases I, II, and III subunit RPABC5 [K03007]
* 115113716: DNA-directed RNA polymerases I, II, and III subunit RPABC5 [K03007]
* polr2j (115104658): DNA-directed RNA polymerase II subunit RPB11-a [K03008]
* 115118827: LOW QUALITY PROTEIN: DNA-directed RNA polymerases I, II, and III subunit RPABC4-like [K03009]
* 115127689: DNA-directed RNA polymerases I, II, and III subunit RPABC4 [K03009]
* 115129490: DNA-directed RNA polymerase II subunit RPB2-like [K03010; EC 2.7.7.6]
* 115130736: DNA-directed RNA polymerase II subunit RPB2 isoform X1 [K03010; EC 2.7.7.6]
* polr2c (115109311): DNA-directed RNA polymerase II subunit RPB3 [K03011]
* polr2d (115136848): DNA-directed RNA polymerase II subunit RPB4 [K03012]
* polr2eb (115109240): DNA-directed RNA polymerases I, II, and III subunit RPABC1 [K03013]
* 115114708: DNA-directed RNA polymerases I, II, and III subunit RPABC1-like isoform X1 [K03013]
* 115110432: DNA-directed RNA polymerases I, II, and III subunit RPABC2 [K03014]
* 115110513: DNA-directed RNA polymerases I, II, and III subunit RPABC2 [K03014]
* polr2g (115118873): DNA-directed RNA polymerase II subunit RPB7 [K03015]
* 115122568: DNA-directed RNA polymerase II subunit RPB7 [K03015]
* polr2h (115108844): DNA-directed RNA polymerases I, II, and III subunit RPABC3 [K03016]
* polr2i (115141896): DNA-directed RNA polymerase II subunit RPB9 [K03017]
* polr3k (115104207): DNA-directed RNA polymerase III subunit RPC10 [K03019]
* 115110352: DNA-directed RNA polymerase III subunit RPC10 [K03019]
* polr3b (115134101): LOW QUALITY PROTEIN: DNA-directed RNA polymerase III subunit RPC2-like [K03021; EC 2.7.7.6]
* 115104274: DNA-directed RNA polymerase III subunit RPC8-like isoform X1 [K03022]
* 115110418: DNA-directed RNA polymerase III subunit RPC8-like isoform X1 [K03022]
* polr3c (115122788): DNA-directed RNA polymerase III subunit RPC3 isoform X1 [K03023]
* 115103016: DNA-directed RNA polymerase III subunit RPC7-like [K03024]
* 115128494: DNA-directed RNA polymerase III subunit RPC7-like [K03024]
* 115132726: DNA-directed RNA polymerase III subunit RPC7-like isoform X1 [K03024]
* polr3g (115139713): DNA-directed RNA polymerase III subunit RPC7 isoform X1 [K03024]
* polr3gl (115140980): DNA-directed RNA polymerase III subunit RPC7-like isoform X1 [K03024]
* polr3f (115142685): DNA-directed RNA polymerase III subunit RPC6 [K03025]
* 115111603: DNA-directed RNA polymerase III subunit RPC4-like [K03026]
* 115140045: DNA-directed RNA polymerase III subunit RPC4-like [K03026]
* polr1c (115113244): DNA-directed RNA polymerases I and III subunit RPAC1 isoform X1 [K03027]
* 115112932: DNA-directed RNA polymerase III subunit RPC5-like [K14721]
* 115144582: DNA-directed RNA polymerase III subunit RPC5-like isoform X1 [K14721]
* polr2m (115112275): DNA-directed RNA polymerase II subunit GRINL1A-like [K21987]
* crcp (115106803): DNA-directed RNA polymerase III subunit RPC9 isoform X1 [K25304]
* 115137036: DNA-directed RNA polymerase I subunit RPA34-like [K25436]
* 115141555: DNA-directed RNA polymerase I subunit RPA34-like [K25436]

Name of this pathway: RNA polymerase - Oncorhynchus nerka (sockeye salmon)
KEGG pathway one03020
Class: Genetic Information Processing > Transcription
